L-phenylalanine degradation in Aliiglaciecola lipolytica E3

Class: Amino-acid degradation. Proteins placed by automatic annotation (unreviewed entries).

Sub-pathway: acetoacetate and fumarate from L-phenylalanine
Step 1 of 6: phenylalanine 4-monooxygenase (EC 1.14.16.1). Genes: phhA (GLIP_1450, K6YRZ8)
  (6R)-L-erythro-5,6,7,8-tetrahydrobiopterin + L-phenylalanine + O2 = (4aS,6R)-4a-hydroxy-L-erythro-5,6,7,8-tetrahydrobiopterin + L-tyrosine [RHEA:20273]
